Thiamine diphosphate biosynthesis in Microbacterium endophyticum

Class: Cofactor biosynthesis. Proteins placed by automatic annotation (unreviewed entries).

Sub-pathway: 4-amino-2-methyl-5-diphosphomethylpyrimidine from 5-amino-1-(5-phospho-D-ribosyl)imidazole
Step 2 of 3: hydroxymethylpyrimidine kinase (EC 2.7.1.49); phosphooxymethylpyrimidine kinase (EC 2.7.4.7). Genes: FHX49_001721 (A0A7W4YNX3)
  4-amino-5-hydroxymethyl-2-methylpyrimidine + ATP = 4-amino-2-methyl-5-(phosphooxymethyl)pyrimidine + ADP + H(+) [RHEA:23096]
  4-amino-2-methyl-5-(phosphooxymethyl)pyrimidine + ATP = 4-amino-2-methyl-5-(diphosphooxymethyl)pyrimidine + ADP [RHEA:19893]

Sub-pathway: 4-methyl-5-(2-phosphoethyl)-thiazole from 5-(2-hydroxyethyl)-4-methylthiazole
Step 1 of 1: hydroxyethylthiazole kinase (EC 2.7.1.50). Genes: thiM (FHX49_001719, A0A7W4YN32)
  5-(2-hydroxyethyl)-4-methylthiazole + ATP = 4-methyl-5-(2-phosphooxyethyl)-thiazole + ADP + H(+) [RHEA:24212]

Sub-pathway: thiamine phosphate from 4-amino-2-methyl-5-diphosphomethylpyrimidine and 4-methyl-5-(2-phosphoethyl)-thiazole
Step 1 of 1: thiamine phosphate synthase (EC 2.5.1.3). Genes: thiE (FHX49_001720, A0A7W4YM65)
  4-methyl-5-(2-phosphooxyethyl)-thiazole + 4-amino-2-methyl-5-(diphosphooxymethyl)pyrimidine + H(+) = thiamine phosphate + diphosphate [RHEA:22328]
  2-[(2R,5Z)-2-carboxy-4-methylthiazol-5(2H)-ylidene]ethyl phosphate + 4-amino-2-methyl-5-(diphosphooxymethyl)pyrimidine + 2 H(+) = thiamine phosphate + CO2 + diphosphate [RHEA:47844]
  2-(2-carboxy-4-methylthiazol-5-yl)ethyl phosphate + 4-amino-2-methyl-5-(diphosphooxymethyl)pyrimidine + 2 H(+) = thiamine phosphate + CO2 + diphosphate [RHEA:47848]

Sub-pathway: thiamine diphosphate from thiamine phosphate
Step 1 of 1: thiamine-phosphate kinase (EC 2.7.4.16). Genes: thiL (FHX49_000192, A0A7W4YMH5)
  thiamine phosphate + ATP = thiamine diphosphate + ADP [RHEA:15913]
